CTP biosynthesis via salvage pathway in Laticauda laticaudata

Class: Pyrimidine metabolism. Proteins placed by automatic annotation (unreviewed entries).

Sub-pathway: CTP from cytidine
Step 1 of 3: uridine/cytidine kinase (EC 2.7.1.48). Genes: ENSLLTG00000007840.1 (A0A8C5SHG6), UCK1 (A0A8C5SXP4)
  uridine + ATP = UMP + ADP + H(+) [RHEA:16825]
  cytidine + ATP = CMP + ADP + H(+) [RHEA:24674]
Step 1 of 3: uridine/cytidine kinase (EC 2.7.1.48). Genes: ENSLLTG00000007840.1 (A0A8C5SFR6), UCKL1 (A0A8C5WSN0)
  cytidine + ATP = CMP + ADP + H(+) [RHEA:24674]
  uridine + ATP = UMP + ADP + H(+) [RHEA:16825]
